# Fructose and mannose metabolism - Exiguobacterium alkaliphilum
KEGG pathway eap00051
Organism: Exiguobacterium alkaliphilum (Prokaryotes > Bacteria > Bacilli > Exiguobacterium)
Derived from the reference map by orthology, which does not show that the pathway is active here.
Class: Metabolism > Carbohydrate metabolism

Reactions
- D-Fructose => D-Fructose 6-phosphate. ATP + D-Fructose <=> ADP + D-Fructose 6-phosphate (R00760, EC 2.7.1.4). Catalysed by fructokinase: KB235_09675.
- D-Fructose 6-phosphate => D-Fructose 1,6-bisphosphate. ATP + D-Fructose 6-phosphate <=> ADP + D-Fructose 1,6-bisphosphate (R00756, EC 2.7.1.11). Catalysed by 6-phosphofructokinase 1: pfkA (KB235_07085).
- D-Fructose 1,6-bisphosphate => D-Fructose 6-phosphate. D-Fructose 1,6-bisphosphate + H2O <=> D-Fructose 6-phosphate + Orthophosphate (R00762, EC 3.1.3.11). Catalysed by fructose-1,6-bisphosphatase II: glpX (KB235_06530), glpX (KB235_03815).
- D-Glyceraldehyde 3-phosphate <=> Glycerone phosphate (R01015, EC 5.3.1.1). Catalysed by triosephosphate isomerase (TIM): KB235_06235.
- D-Fructose 1-phosphate => D-Fructose 1,6-bisphosphate. ATP + D-Fructose 1-phosphate <=> ADP + D-Fructose 1,6-bisphosphate (R13203, EC 2.7.1.56). Catalysed by 1-phosphofructokinase: pfkB (KB235_09805).
- D-Fructose => D-Fructose 1-phosphate. Protein N(pi)-phospho-L-histidine + D-Fructose <=> Protein histidine + D-Fructose 1-phosphate (R03232, EC 2.7.1.202). Catalysed by fructose PTS system EIIBC or EIIC component: KB235_09800.
- D-Allose 6-phosphate <=> D-Allulose 6-phosphate (R09030, EC 5.3.1.6). Catalysed by ribose 5-phosphate isomerase B: rpiB (KB235_03880).
